A KEGG organism pathway
Organism: Deinococcus rubellus (Prokaryotes > Bacteria > Deinococcota > Deinococcus)
Derived from the reference map by orthology, which does not show that the pathway is active here.

[Interactions and regulation (reference wiring, genes placed by orthology)]
* N0D28_05000 [iscS] activates N0D28_02965 [TST]/N0D28_05655 [TST].
* N0D28_01710 [moaX] binds N0D28_15080 [moeB].
* N0D28_01710 [moaX] activates N0D28_01710 [moaX].
* N0D28_05000 [iscS] activates N0D28_15080 [moeB].

[Genes]
* N0D28_05000: cysteine desulfurase [K04487; EC 2.8.1.7]
* N0D28_02965: sulfurtransferase [K01011; EC 2.8.1.1, 2.8.1.2]
* N0D28_05655: sulfurtransferase [K01011; EC 2.8.1.1, 2.8.1.2]
* mnmA (N0D28_07940): tRNA 2-thiouridine(34) synthase MnmA [K00566; EC 2.8.1.13]
* moaA (N0D28_10365): GTP 3',8-cyclase MoaA [K03639; EC 4.1.99.22]
* N0D28_01710: molybdenum cofactor biosynthesis protein MoaE [K21142; EC 2.8.1.12]
* N0D28_15080: HesA/MoeB/ThiF family protein [K21029; EC 2.7.7.80]
* moaC (N0D28_13865): cyclic pyranopterin monophosphate synthase MoaC [K03637; EC 4.6.1.17]
* N0D28_08660: MogA/MoaB family molybdenum cofactor biosynthesis protein [K03638; EC 2.7.7.75]

Name of this pathway: Sulfur relay system - Deinococcus rubellus
KEGG pathway drb04122
Class: Genetic Information Processing > Folding, sorting and degradation
